L-leucine degradation in Sapayoa aenigma

Class: Amino-acid degradation. Proteins placed by automatic annotation (unreviewed entries).

Sub-pathway: (S)-3-hydroxy-3-methylglutaryl-CoA from 3-isovaleryl-CoA
Step 1 of 3: isovaleryl-CoA dehydrogenase (EC 1.3.8.4); short-chain acyl-CoA dehydrogenase (EC 1.3.8.1). Genes: Ivd (SAPAEN_R09182, A0A7K7T429)
  3-methylbutanoyl-CoA + oxidized [electron-transfer flavoprotein] + H(+) = 3-methylbut-2-enoyl-CoA + reduced [electron-transfer flavoprotein] [RHEA:12276]
  pentanoyl-CoA + oxidized [electron-transfer flavoprotein] + H(+) = (2E)-pentenoyl-CoA + reduced [electron-transfer flavoprotein] [RHEA:43456]
  butanoyl-CoA + oxidized [electron-transfer flavoprotein] + H(+) = (2E)-butenoyl-CoA + reduced [electron-transfer flavoprotein] [RHEA:24004]
  hexanoyl-CoA + oxidized [electron-transfer flavoprotein] + H(+) = (2E)-hexenoyl-CoA + reduced [electron-transfer flavoprotein] [RHEA:43464]
Step 2 of 3: methylcrotonoyl-CoA carboxylase (EC 6.4.1.4). Genes: SAPAEN_R04676 (A0A7K7SH24), Mccc2 (SAPAEN_R02206, A0A7K7T9U1)
  3-methylbut-2-enoyl-CoA + hydrogencarbonate + ATP = 3-methyl-(2E)-glutaconyl-CoA + ADP + phosphate + H(+) [RHEA:13589]
